A KEGG organism pathway
Organism: Pseudozyma flocculosa (Eukaryotes > Fungi > Basidiomycetes > Ustilaginomycetes)
Derived from the reference map by orthology, which does not show that the pathway is active here.

## Reaction sequence 1 (genes listed for only part of it)
1. Acyl-CoA + Acetyl-CoA => 3-Oxoacyl-CoA. Acyl-CoA + Acetyl-CoA <=> CoA + 3-Oxoacyl-CoA (R00391, EC 2.3.1.16). Catalysed by acetyl-CoA acyltransferase 2: PFL1_05545.
2. 3-Oxoacyl-CoA <=> (3S)-3-Hydroxyacyl-CoA. (3S)-3-Hydroxyacyl-CoA + NAD+ <=> 3-Oxoacyl-CoA + NADH + H+ (R01778, EC 1.1.1.35). Catalysed by 3-hydroxyacyl-CoA dehydrogenase: PFL1_02306.
3. (3S)-3-Hydroxyacyl-CoA <=> trans-2,3-Dehydroacyl-CoA. (3S)-3-Hydroxyacyl-CoA <=> trans-2,3-Dehydroacyl-CoA + H2O (R02685, EC 4.2.1.17). Catalysed by enoyl-CoA hydratase: PFL1_06389.
4. trans-2,3-Dehydroacyl-CoA => Acyl-CoA. Reaction R07162. No gene is listed for this step.
5. From the substrate of step 1: Butanoyl-CoA + Acetyl-CoA => 3-Oxohexanoyl-CoA. Acetyl-CoA + Butanoyl-CoA <=> CoA + 3-Oxohexanoyl-CoA (R01177, EC 2.3.1.16). Catalysed by acetyl-CoA acyltransferase 2: PFL1_05545.
6. 3-Oxohexanoyl-CoA <=> (S)-Hydroxyhexanoyl-CoA. (S)-Hydroxyhexanoyl-CoA + NAD+ <=> 3-Oxohexanoyl-CoA + NADH + H+ (R04748, EC 1.1.1.35). Catalysed by 3-hydroxyacyl-CoA dehydrogenase: PFL1_02306.
7. (S)-Hydroxyhexanoyl-CoA <=> trans-Hex-2-enoyl-CoA. (S)-Hydroxyhexanoyl-CoA <=> trans-Hex-2-enoyl-CoA + H2O (R04749, EC 4.2.1.17). Catalysed by enoyl-CoA hydratase: PFL1_06389.
8. trans-Hex-2-enoyl-CoA => Hexanoyl-CoA. Reaction R06985. No gene is listed for this step.
9. Hexanoyl-CoA + Acetyl-CoA => 3-Oxooctanoyl-CoA. Hexanoyl-CoA + Acetyl-CoA <=> CoA + 3-Oxooctanoyl-CoA (R04747, EC 2.3.1.16). Catalysed by acetyl-CoA acyltransferase 2: PFL1_05545.
10. 3-Oxooctanoyl-CoA <=> (S)-3-Hydroxyoctanoyl-CoA. (S)-3-Hydroxyoctanoyl-CoA + NAD+ <=> 3-Oxooctanoyl-CoA + NADH + H+ (R04745, EC 1.1.1.35). Catalysed by 3-hydroxyacyl-CoA dehydrogenase: PFL1_02306.
11. (S)-3-Hydroxyoctanoyl-CoA <=> trans-Oct-2-enoyl-CoA. (S)-3-Hydroxyoctanoyl-CoA <=> trans-Oct-2-enoyl-CoA + H2O (R04746, EC 4.2.1.17). Catalysed by enoyl-CoA hydratase: PFL1_06389.
12. trans-Oct-2-enoyl-CoA => Octanoyl-CoA. Reaction R03776. No gene is listed for this step.
13. Octanoyl-CoA + Acetyl-CoA => 3-Oxodecanoyl-CoA. Octanoyl-CoA + Acetyl-CoA <=> CoA + 3-Oxodecanoyl-CoA (R03778, EC 2.3.1.16). Catalysed by acetyl-CoA acyltransferase 2: PFL1_05545.
14. 3-Oxodecanoyl-CoA <=> (S)-Hydroxydecanoyl-CoA. (S)-Hydroxydecanoyl-CoA + NAD+ <=> 3-Oxodecanoyl-CoA + NADH + H+ (R04743, EC 1.1.1.35). Catalysed by 3-hydroxyacyl-CoA dehydrogenase: PFL1_02306.
15. (S)-Hydroxydecanoyl-CoA <=> trans-Dec-2-enoyl-CoA. (S)-Hydroxydecanoyl-CoA <=> trans-Dec-2-enoyl-CoA + H2O (R04744, EC 4.2.1.17). Catalysed by enoyl-CoA hydratase: PFL1_06389.
16. trans-Dec-2-enoyl-CoA => Decanoyl-CoA. Reaction R04753. No gene is listed for this step.
17. Decanoyl-CoA + Acetyl-CoA => 3-Oxododecanoyl-CoA. Decanoyl-CoA + Acetyl-CoA <=> CoA + 3-Oxododecanoyl-CoA (R04742, EC 2.3.1.16). Catalysed by acetyl-CoA acyltransferase 2: PFL1_05545.
18. 3-Oxododecanoyl-CoA <=> (S)-3-Hydroxydodecanoyl-CoA. (S)-3-Hydroxydodecanoyl-CoA + NAD+ <=> 3-Oxododecanoyl-CoA + NADH + H+ (R04741, EC 1.1.1.35). Catalysed by 3-hydroxyacyl-CoA dehydrogenase: PFL1_02306.
19. (S)-3-Hydroxydodecanoyl-CoA <=> 2-trans-Dodecenoyl-CoA. (S)-3-Hydroxydodecanoyl-CoA <=> 2-trans-Dodecenoyl-CoA + H2O (R04170, EC 4.2.1.17). Catalysed by enoyl-CoA hydratase: PFL1_06389.
20. 2-trans-Dodecenoyl-CoA => Lauroyl-CoA. Reaction R03856. No gene is listed for this step.
21. Lauroyl-CoA + Acetyl-CoA => 3-Oxotetradecanoyl-CoA. Lauroyl-CoA + Acetyl-CoA <=> CoA + 3-Oxotetradecanoyl-CoA (R03858, EC 2.3.1.16). Catalysed by acetyl-CoA acyltransferase 2: PFL1_05545.
22. 3-Oxotetradecanoyl-CoA <=> (S)-3-Hydroxytetradecanoyl-CoA. (S)-3-Hydroxytetradecanoyl-CoA + NAD+ <=> 3-Oxotetradecanoyl-CoA + NADH (R04739, EC 1.1.1.35). Catalysed by 3-hydroxyacyl-CoA dehydrogenase: PFL1_02306.
23. (S)-3-Hydroxytetradecanoyl-CoA <=> trans-Tetradec-2-enoyl-CoA. (S)-3-Hydroxytetradecanoyl-CoA <=> trans-Tetradec-2-enoyl-CoA + H2O (R04740, EC 4.2.1.17). Catalysed by enoyl-CoA hydratase: PFL1_06389.
24. trans-Tetradec-2-enoyl-CoA => Tetradecanoyl-CoA. Reaction R03989. No gene is listed for this step.
25. Tetradecanoyl-CoA + Acetyl-CoA => 3-Oxopalmitoyl-CoA. Tetradecanoyl-CoA + Acetyl-CoA <=> CoA + 3-Oxopalmitoyl-CoA (R03991, EC 2.3.1.16). Catalysed by acetyl-CoA acyltransferase 2: PFL1_05545.
26. 3-Oxopalmitoyl-CoA <=> (S)-3-Hydroxyhexadecanoyl-CoA. (S)-3-Hydroxyhexadecanoyl-CoA + NAD+ <=> 3-Oxopalmitoyl-CoA + NADH + H+ (R04737, EC 1.1.1.35). Catalysed by 3-hydroxyacyl-CoA dehydrogenase: PFL1_02306.
27. (S)-3-Hydroxyhexadecanoyl-CoA <=> trans-Hexadec-2-enoyl-CoA. (S)-3-Hydroxyhexadecanoyl-CoA <=> trans-Hexadec-2-enoyl-CoA + H2O (R04738, EC 4.2.1.17). Catalysed by enoyl-CoA hydratase: PFL1_06389.
28. trans-Hexadec-2-enoyl-CoA => Palmitoyl-CoA. Reaction R01278. No gene is listed for this step.

## Further reactions
Palmitoyl-CoA => Hexadecanoic acid. Palmitoyl-CoA + H2O <=> CoA + Hexadecanoic acid (R01274, EC 3.1.2.22). Catalysed by palmitoyl-protein thioesterase: PFL1_01783.
Very-long-chain 3-oxoacyl-CoA => Very-long-chain (3R)-3-hydroxyacyl-CoA. Very-long-chain (3R)-3-hydroxyacyl-CoA + NADP+ <=> Very-long-chain 3-oxoacyl-CoA + NADPH + H+ (R10826, EC 1.1.1.330). Catalysed by 17beta-estradiol 17-dehydrogenase / very-long-chain 3-oxoacyl-CoA reductase: PFL1_05757.
Very-long-chain (3R)-3-hydroxyacyl-CoA => Very-long-chain trans-2,3-dehydroacyl-CoA. Very-long-chain (3R)-3-hydroxyacyl-CoA <=> Very-long-chain trans-2,3-dehydroacyl-CoA + H2O (R10827, EC 4.2.1.134). Catalysed by very-long-chain (3R)-3-hydroxyacyl-CoA dehydratase: PFL1_00095.
Very-long-chain trans-2,3-dehydroacyl-CoA => Long-chain acyl-CoA. Very-long-chain acyl-CoA + NADP+ <=> Very-long-chain trans-2,3-dehydroacyl-CoA + NADPH + H+ (R10828, EC 1.3.1.93). Catalysed by very-long-chain enoyl-CoA reductase: PFL1_02440.

Name of this pathway: Fatty acid elongation - Pseudozyma flocculosa
KEGG pathway pfp00062
Class: Metabolism > Lipid metabolism
